UMP biosynthesis via de novo pathway in Stachybotrys chartarum IBT 7711

Class: Pyrimidine metabolism. Proteins placed by automatic annotation (unreviewed entries).

Sub-pathway: (S)-dihydroorotate from bicarbonate
Step 2 of 3: aspartate carbamoyltransferase (EC 2.1.3.2); carbamoyl-phosphate synthase (glutamine-hydrolyzing) (EC 6.3.5.5); carbamoyl-phosphate synthase (ammonia) (EC 6.3.4.16); glutaminase (EC 3.5.1.2). Genes: S7711_08438 (A0A084AIB9)
  carbamoyl phosphate + L-aspartate = N-carbamoyl-L-aspartate + phosphate + H(+) [RHEA:20013]
  hydrogencarbonate + L-glutamine + 2 ATP + H2O = carbamoyl phosphate + L-glutamate + 2 ADP + phosphate + 2 H(+) [RHEA:18633]
  hydrogencarbonate + NH4(+) + 2 ATP = carbamoyl phosphate + 2 ADP + phosphate + 2 H(+) [RHEA:18029]
  L-glutamine + H2O = L-glutamate + NH4(+) [RHEA:15889]

Sub-pathway: UMP from orotate
Step 1 of 2: orotate phosphoribosyltransferase (EC 2.4.2.10). Genes: S7711_08241 (A0A084AJT3)
  orotidine 5'-phosphate + diphosphate = orotate + 5-phospho-alpha-D-ribose 1-diphosphate [RHEA:10380]

Not placed at a step:
Member: dihydroorotate oxidase (fumarate) (EC 1.3.98.1). Genes: S7711_08957 (A0A084AYJ2)
  (S)-dihydroorotate + fumarate = orotate + succinate [RHEA:30059]
Other members. Genes: S7711_04321 (A0A084AJE8), S7711_05944 (A0A084AQ37)
